Pathway: Lysine biosynthesis - Francisella philomiragia GA01-2794
KEGG pathway fpz00300
Organism: Francisella philomiragia GA01-2794 (Prokaryotes > Bacteria > other Gammaproteobacteria > Francisella)
The steps and any description are KEGG's general ones. This genome's genes are matched to them by orthology.
Class: Metabolism > Amino acid metabolism

Lysine biosynthesis, succinyl-DAP pathway, aspartate => lysine (module M00016, partly present):
1) L-Aspartate => 4-Phospho-L-aspartate. ATP + L-Aspartate <=> ADP + 4-Phospho-L-aspartate (R00480, EC 2.7.2.4). Catalysed by aspartate kinase: LA55_1971, LA55_2030; bifunctional aspartokinase / homoserine dehydrogenase 1: LA55_529.
2) 4-Phospho-L-aspartate => L-Aspartate 4-semialdehyde. L-Aspartate 4-semialdehyde + Orthophosphate + NADP+ <=> 4-Phospho-L-aspartate + NADPH + H+ (R02291, EC 1.2.1.11). Catalysed by aspartate-semialdehyde dehydrogenase: asd (LA55_528).
3) L-Aspartate 4-semialdehyde => (2S,4S)-4-Hydroxy-2,3,4,5-tetrahydrodipicolinate. L-Aspartate 4-semialdehyde + Pyruvate <=> (2S,4S)-4-Hydroxy-2,3,4,5-tetrahydrodipicolinate + H2O (R10147, EC 4.3.3.7). Catalysed by 4-hydroxy-tetrahydrodipicolinate synthase: dapA (LA55_2028).
4) (2S,4S)-4-Hydroxy-2,3,4,5-tetrahydrodipicolinate => 2,3,4,5-Tetrahydrodipicolinate. 2,3,4,5-Tetrahydrodipicolinate + NAD+ + H2O <=> (2S,4S)-4-Hydroxy-2,3,4,5-tetrahydrodipicolinate + NADH + H+ (R04198, EC 1.17.1.8). Catalysed by 4-hydroxy-tetrahydrodipicolinate reductase: LA55_2029. Alternatively: 2,3,4,5-Tetrahydrodipicolinate + NADP+ + H2O <=> (2S,4S)-4-Hydroxy-2,3,4,5-tetrahydrodipicolinate + NADPH + H+ (R04199, EC 1.17.1.8). Catalysed by 4-hydroxy-tetrahydrodipicolinate reductase: LA55_2029.
5) 2,3,4,5-Tetrahydrodipicolinate => N-Succinyl-2-L-amino-6-oxoheptanedioate. Succinyl-CoA + 2,3,4,5-Tetrahydrodipicolinate + H2O <=> CoA + N-Succinyl-2-L-amino-6-oxoheptanedioate (R04365, EC 2.3.1.117). Catalysed by 2,3,4,5-tetrahydropyridine-2,6-dicarboxylate N-succinyltransferase: LA55_2027.
6) N-Succinyl-2-L-amino-6-oxoheptanedioate <=> N-Succinyl-LL-2,6-diaminoheptanedioate. Reaction R04475. No gene is listed for this step.
7) N-Succinyl-LL-2,6-diaminoheptanedioate => LL-2,6-Diaminoheptanedioate. Reaction R02734. No gene is listed for this step.
8) LL-2,6-Diaminoheptanedioate <=> meso-2,6-Diaminoheptanedioate. Reaction R02735. No gene is listed for this step.
9) meso-2,6-Diaminoheptanedioate => L-Lysine. meso-2,6-Diaminoheptanedioate <=> L-Lysine + CO2 (R00451, EC 4.1.1.20). Catalysed by diaminopimelate decarboxylase: lysA (LA55_1769), LA55_2026.

Further reactions:
  meso-2,6-Diaminoheptanedioate => UDP-N-acetylmuramoyl-L-alanyl-gamma-D-glutamyl-meso-2,6-diaminopimelate. ATP + UDP-N-acetylmuramoyl-L-alanyl-D-glutamate + meso-2,6-Diaminoheptanedioate <=> ADP + Orthophosphate + UDP-N-acetylmuramoyl-L-alanyl-gamma-D-glutamyl-meso-2,6-diaminopimelate (R02788, EC 6.3.2.13). Catalysed by UDP-N-acetylmuramoyl-L-alanyl-D-glutamate--2,6-diaminopimelate ligase: murE (LA55_524).
  UDP-N-acetylmuramoyl-L-alanyl-gamma-D-glutamyl-meso-2,6-diaminopimelate => UDP-N-acetylmuramoyl-L-alanyl-D-glutamyl-6-carboxy-L-lysyl-D-alanyl-D-alanine. ATP + UDP-N-acetylmuramoyl-L-alanyl-gamma-D-glutamyl-meso-2,6-diaminopimelate + D-Alanyl-D-alanine <=> ADP + Orthophosphate + UDP-N-acetylmuramoyl-L-alanyl-D-glutamyl-6-carboxy-L-lysyl-D-alanyl-D-alanine (R04617, EC 6.3.2.10). Catalysed by UDP-N-acetylmuramoyl-tripeptide--D-alanyl-D-alanine ligase: murF (LA55_526).
  L-Homoserine <=> L-Aspartate 4-semialdehyde. L-Homoserine + NAD+ <=> L-Aspartate 4-semialdehyde + NADH + H+ (R01773, EC 1.1.1.3). Catalysed by bifunctional aspartokinase / homoserine dehydrogenase 1: LA55_529.
  L-Homoserine <=> L-Aspartate 4-semialdehyde. L-Homoserine + NADP+ <=> L-Aspartate 4-semialdehyde + NADPH + H+ (R01775, EC 1.1.1.3). Catalysed by bifunctional aspartokinase / homoserine dehydrogenase 1: LA55_529.

Compounds on the reference map, across all species:
Acetyl-CoA; 2-Oxoglutarate; L-Lysine; L-Aspartate; L-Homoserine; 2-Oxoadipate; L-Aspartate 4-semialdehyde; N6-(L-1,3-Dicarboxypropyl)-L-lysine; LL-2,6-Diaminoheptanedioate; meso-2,6-Diaminoheptanedioate; L-2-Aminoadipate; (R)-2-Hydroxybutane-1,2,4-tricarboxylate; 4-Phospho-L-aspartate; L-2-Amino-6-oxoheptanedioate; 2,3,4,5-Tetrahydrodipicolinate; (Z)-But-1-ene-1,2,4-tricarboxylate; L-2-Aminoadipate 6-semialdehyde; N6-Acetyl-LL-2,6-diaminoheptanedioate; N-Succinyl-LL-2,6-diaminoheptanedioate; N-Succinyl-2-L-amino-6-oxoheptanedioate; UDP-N-acetylmuramoyl-L-alanyl-gamma-D-glutamyl-meso-2,6-diaminopimelate; UDP-N-acetylmuramoyl-L-alanyl-D-glutamyl-6-carboxy-L-lysyl-D-alanyl-D-alanine; alpha-Aminoadipoyl-S-acyl enzyme; N-Acetyl-L-2-amino-6-oxopimelate; L-2-Aminoadipate adenylate; Homoisocitrate; L-Pyrrolysine; LysW-gamma-L-alpha-aminoadipate; LysW-gamma-L-alpha-aminoadipyl 6-phosphate; LysW-gamma-L-alpha-aminoadipate 6-semialdehyde; LysW-gamma-L-lysine; (2S,4S)-4-Hydroxy-2,3,4,5-tetrahydrodipicolinate; (2R,3R)-3-Methylornithine; (2R,3R)-3-Methylornithinyl-N6-lysine; (2R,3R)-3-Methylglutamyl-5-semialdehyde-N6-lysine

Related pathways:
  Glycolysis / Gluconeogenesis; Citrate cycle (TCA cycle); Alanine, aspartate and glutamate metabolism; Glycine, serine and threonine metabolism; Lysine degradation; Peptidoglycan biosynthesis; Pyruvate metabolism
